EMBL GEMs Campylobacter cuniculorum DSM 23162 LMG 24588: Threonine and Lysine Metabolism
Organism: Campylobacter cuniculorum DSM 23162 LMG 24588
13 reactions and 12 genes.
The model file names no subsystems; reactions are grouped by the subsystem or pathway that their identifiers have in BiGG, VMH, KEGG or MetaCyc, so a group may be only a fragment of its pathway.

1. Aspartate kinase (ASPK), EC 2.7.2.4
   L-Aspartate + ATP <=> 4-Phospho-L-aspartate + ADP  (cytosol)
   Genes: WP_027306474.1

2. Aspartate-semialdehyde dehydrogenase (ASAD), EC 1.2.1.11
   L-Aspartate 4-semialdehyde + NADP+ + Phosphate <=> 4-Phospho-L-aspartate + H+ + NADPH  (cytosol)
   Genes: WP_027305386.1

3. L-allo-threonine dehydrogenase (ATHRDHr), EC 1.1.1.381
   L-Allo-threonine + NADP+ <=> L-2-Amino-3-oxobutanoate + H+ + NADPH  (cytosol)
   Genes: WP_027306105.1

4. Homoserine dehydrogenase (NADPH) (HSDy), EC 1.1.1.3
   L-Homoserine + NADP+ <=> L-Aspartate 4-semialdehyde + H+ + NADPH  (cytosol)
   Genes: WP_027305050.1

5. Dihydrodipicolinate synthase (DHDPS)
   L-Aspartate 4-semialdehyde + Pyruvate => 2,3-Dihydrodipicolinate + H+ + 2 H2O  (cytosol)
   Genes: WP_027306127.1

6. Dihydrodipicolinate reductase (NADPH) (DHDPRy), EC 1.3.1.26
   2,3-Dihydrodipicolinate + H+ + NADPH => NADP+ + 2,3,4,5-Tetrahydrodipicolinate  (cytosol)
   Genes: WP_027306099.1

7. Tetrahydrodipicolinate succinylase (THDPS), EC 2.3.1.117
   H2O + Succinyl-CoA + 2,3,4,5-Tetrahydrodipicolinate => CoA + N-Succinyl-2-L-amino-6-oxoheptanedioate  (cytosol)
   Genes: WP_027305649.1

8. Succinyldiaminopimelate transaminase (SDPTA), EC 2.6.1.17
   2-Oxoglutarate + N-Succinyl-LL-2,6-diaminoheptanedioate <=> L-Glutamate + N-Succinyl-2-L-amino-6-oxoheptanedioate  (cytosol)

9. Homoserine kinase (HSK), EC 2.7.1.39
   ATP + L-Homoserine => ADP + H+ + O-Phospho-L-homoserine  (cytosol)
   Genes: WP_027305306.1

10. Threonine synthase (THRS), EC 4.2.3.1
   H2O + O-Phospho-L-homoserine => Phosphate + L-Threonine  (cytosol)
   Genes: WP_027306120.1

11. Succinyl-diaminopimelate desuccinylase (SDPDS), EC 3.5.1.18
   H2O + N-Succinyl-LL-2,6-diaminoheptanedioate => LL-2,6-Diaminoheptanedioate + Succinate  (cytosol)
   Genes: WP_027305295.1

12. Diaminopimelate epimerase (DAPE), EC 5.1.1.7
   LL-2,6-Diaminoheptanedioate <=> Meso-2,6-Diaminoheptanedioate  (cytosol)
   Genes: WP_027306178.1

13. Diaminopimelate decarboxylase (DAPDC), EC 4.1.1.20
   Meso-2,6-Diaminoheptanedioate + H+ => CO2 + L-Lysine  (cytosol)
   Genes: WP_027305327.1

Genes: WP_027305386.1, WP_027306474.1, WP_027306105.1, WP_027305327.1, WP_027306178.1, WP_027306099.1, WP_027306127.1, WP_027305050.1, WP_027305306.1, WP_027305295.1, WP_027305649.1, WP_027306120.1